A KEGG organism pathway
Organism: Lentzea guizhouensis (Prokaryotes > Bacteria > Actinomycetota > Lentzea)
Genes are placed on KEGG's reference pathway by orthology. The organism may not use every step.

Interactions and regulation (reference wiring, genes placed by orthology)
  Orthophosphate is linked to BBK82_16745 [senX3] (relation type not given).
  BBK82_16745 [senX3] activates BBK82_16750 [regX3] by phosphorylation.
  BBK82_16750 [regX3] induces expression of BBK82_16225 [pstS]/BBK82_29870 [pstS] and BBK82_16745 [senX3].
  Potassium cation activates BBK82_07110 [kdpD]/BBK82_43335 [kdpD].
  BBK82_07110 [kdpD]/BBK82_43335 [kdpD] activates BBK82_07105 [kdpE]/BBK82_21800 [kdpE] by phosphorylation.
  BBK82_07105 [kdpE]/BBK82_21800 [kdpE] induces expression of BBK82_07125 [kdpA]/BBK82_43350 [kdpA], BBK82_07120 [kdpB]/BBK82_43345 [kdpB] and BBK82_07115 [kdpC]/BBK82_43340 [kdpC].
  BBK82_02645 [desK] group (BBK82_02645 [desK], BBK82_36120 [desK], BBK82_33955 [desK], BBK82_34260 [desK], BBK82_40220 [desK]) activates BBK82_02515 [desR] group (BBK82_02515 [desR], BBK82_02650 [desR], BBK82_36115 [desR], BBK82_33960 [desR], BBK82_34265 [desR], BBK82_40225 [desR]) by phosphorylation.
  BBK82_20465 [mprB]/BBK82_10930 [mprB] activates BBK82_20460 [mprA]/BBK82_10935 [mprA] by phosphorylation.
  BBK82_20460 [mprA]/BBK82_10935 [mprA] induces expression of BBK82_19900 [pepD]/BBK82_10885 [pepD].
  CO is linked to BBK82_20930 [devS]/BBK82_28530 [devS]/BBK82_13905 [devS] (relation type not given).
  BBK82_20930 [devS]/BBK82_28530 [devS]/BBK82_13905 [devS] activates BBK82_20935 [devR]/BBK82_28535 [devR]/BBK82_13900 [devR] by phosphorylation.
  Nitric oxide is linked to BBK82_20930 [devS]/BBK82_28530 [devS]/BBK82_13905 [devS] (relation type not given).
  BBK82_19335 [mtrB] group (BBK82_19335 [mtrB], BBK82_11735 [mtrB], BBK82_46015 [mtrB], BBK82_34750 [mtrB]) activates BBK82_19330 [mtrA]/BBK82_34745 [mtrA] by phosphorylation.
  BBK82_19330 [mtrA]/BBK82_34745 [mtrA] induces expression of BBK82_14515 [dnaA].
  BBK82_21950 [glnD] activates BBK82_21945 [glnB].
  BBK82_06950 [vanSAc] activates BBK82_06955 [vanRAc] by phosphorylation.
  BBK82_06955 [vanRAc] induces expression of BBK82_32725 [vanX] and BBK82_31775 [vanY].

Genes
  BBK82_04535: alkaline phosphatase [K01113; EC 3.1.3.1]
  BBK82_22890: metallophosphatase [K01113; EC 3.1.3.1]
  BBK82_17905: alkaline phosphatase [K01113; EC 3.1.3.1]
  BBK82_17910: alkaline phosphatase [K01113; EC 3.1.3.1]
  BBK82_18810: alkaline phosphatase [K01113; EC 3.1.3.1]
  BBK82_40890: alkaline phosphatase [K01113; EC 3.1.3.1]
  BBK82_16745: two-component sensor histidine kinase [K07768; EC 2.7.13.3]
  BBK82_16750: DNA-binding response regulator [K07776]
  BBK82_16225: phosphate ABC transporter substrate-binding protein PstS [K02040]
  BBK82_29870: hypothetical protein [K02040]
  BBK82_09480: serine protease [K04771; EC 3.4.21.107]
  BBK82_42130: DNA-binding response regulator [K07665]
  BBK82_22065: RNA polymerase subunit sigma-70 [K02405]
  BBK82_07110: histidine kinase [K07646; EC 2.7.13.3]
  BBK82_43335: histidine kinase [K07646; EC 2.7.13.3]
  BBK82_07105: DNA-binding response regulator [K07667]
  BBK82_21800: DNA-binding response regulator [K07667]
  BBK82_07125: potassium-transporting ATPase subunit A [K01546]
  BBK82_43350: potassium-transporting ATPase subunit A [K01546]
  BBK82_07120: potassium-transporting ATPase subunit B [K01547; EC 7.2.2.6]
  BBK82_43345: potassium-transporting ATPase subunit B [K01547; EC 7.2.2.6]
  BBK82_07115: K+-transporting ATPase subunit C [K01548]
  BBK82_43340: K+-transporting ATPase subunit C [K01548]
  BBK82_16050: tripartite tricarboxylate transporter TctA [K07793]
  BBK82_38640: tripartite tricarboxylate transporter TctA [K07793]
  BBK82_16045: hypothetical protein [K07794]
  BBK82_38635: hypothetical protein [K07794]
  BBK82_38630: C4-dicarboxylate ABC transporter substrate-binding protein [K07795]
  BBK82_27635: cytochrome-c oxidase [K02259; EC 1.17.99.9]
  BBK82_20465: histidine kinase [K07653; EC 2.7.13.3]
  BBK82_10930: two-component sensor histidine kinase [K07653; EC 2.7.13.3]
  BBK82_20460: DNA-binding response regulator [K07669]
  BBK82_10935: DNA-binding response regulator [K07669]
  BBK82_19900: peptidase S1 [K08372; EC 3.4.21.-]
  BBK82_10885: hypothetical protein [K08372; EC 3.4.21.-]
  BBK82_19335: histidine kinase [K07654; EC 2.7.13.3]
  BBK82_11735: two-component sensor histidine kinase [K07654; EC 2.7.13.3]
  BBK82_46015: two-component sensor histidine kinase [K07654; EC 2.7.13.3]
  BBK82_34750: two-component sensor histidine kinase [K07654; EC 2.7.13.3]
  BBK82_19330: DNA-binding response regulator [K07670]
  BBK82_34745: DNA-binding response regulator [K07670]
  BBK82_14515: chromosomal replication initiation protein DnaA [K02313]
  BBK82_23755: hypothetical protein [K14205; EC 2.3.2.3]
  BBK82_06950: two-component sensor histidine kinase [K18351; EC 2.7.13.3]
  BBK82_06955: DNA-binding response regulator [K18352]
  BBK82_32725: dipeptidase [K08641; EC 3.4.13.22]
  BBK82_31775: peptidase M15 [K07260; EC 3.4.17.14]
  BBK82_09435: citrate (pro-3S)-lyase [K01644; EC 4.1.3.34]
  BBK82_19560: malate dehydrogenase [K00027; EC 1.1.1.38]
  BBK82_11630: malate dehydrogenase [K00027; EC 1.1.1.38]
  BBK82_33315: LuxR family transcriptional regulator [K07684]
  BBK82_44450: histidine kinase [K07675; EC 2.7.13.3]
  BBK82_02645: hypothetical protein [K07778; EC 2.7.13.3]
  BBK82_36120: hypothetical protein [K07778; EC 2.7.13.3]
  BBK82_33955: two-component sensor histidine kinase [K07778; EC 2.7.13.3]
  BBK82_34260: histidine kinase [K07778; EC 2.7.13.3]
  BBK82_40220: hypothetical protein [K07778; EC 2.7.13.3]
  BBK82_02515: DNA-binding response regulator [K07693]
  BBK82_02650: DNA-binding response regulator [K07693]
  BBK82_36115: DNA-binding response regulator [K07693]
  BBK82_33960: DNA-binding response regulator [K07693]
  BBK82_34265: DNA-binding response regulator [K07693]
  BBK82_40225: DNA-binding response regulator [K07693]
  BBK82_20930: hypothetical protein [K07682; EC 2.7.13.3]
  BBK82_28530: histidine kinase [K07682; EC 2.7.13.3]
  BBK82_13905: histidine kinase [K07682; EC 2.7.13.3]
  BBK82_20935: DNA-binding response regulator [K07695]
  BBK82_28535: DNA-binding response regulator [K07695]
  BBK82_13900: DNA-binding response regulator [K07695]
  BBK82_12775: ATPase [K02283; EC 7.4.2.8]
  BBK82_07785: type II secretion system protein E [K02283; EC 7.4.2.8]
  BBK82_12770: hypothetical protein [K12510]
  BBK82_07780: pilus assembly protein TadB [K12510]
  BBK82_07775: secretion system protein [K12511]
  BBK82_21950: [protein-PII] uridylyltransferase [K00990; EC 2.7.7.59]
  BBK82_21945: transcriptional regulator [K04751]
  BBK82_08525: type I glutamate--ammonia ligase [K01915; EC 6.3.1.2]
  BBK82_08660: glutamine synthetase [K01915; EC 6.3.1.2]
  BBK82_22855: glutamine synthetase [K01915; EC 6.3.1.2]
  BBK82_27010: glutamine synthetase [K01915; EC 6.3.1.2]
  BBK82_46185: glutamine synthetase [K01915; EC 6.3.1.2]
  BBK82_00715: acetyl-CoA acetyltransferase [K00626; EC 2.3.1.9]
  BBK82_20915: acetyl-CoA acetyltransferase [K00626; EC 2.3.1.9]
  BBK82_15230: acetyl-CoA acetyltransferase [K00626; EC 2.3.1.9]
  BBK82_10075: acetyl-CoA acetyltransferase [K00626; EC 2.3.1.9]
  BBK82_23600: acetyl-CoA acetyltransferase [K00626; EC 2.3.1.9]
  BBK82_34145: acetyl-CoA acetyltransferase [K00626; EC 2.3.1.9]
  BBK82_38785: acetyl-CoA acetyltransferase [K00626; EC 2.3.1.9]
  BBK82_38810: acetyl-CoA acetyltransferase [K00626; EC 2.3.1.9]
  BBK82_38855: acetyl-CoA acetyltransferase [K00626; EC 2.3.1.9]
  BBK82_41805: acetyl-CoA acetyltransferase [K00626; EC 2.3.1.9]
  BBK82_23390: sodium:dicarboxylate symporter [K11103]
  BBK82_27470: hypothetical protein [K13587; EC 2.7.13.3]
  BBK82_46970: hypothetical protein [K10914]
  BBK82_12910: Crp/Fnr family transcriptional regulator [K10914]
  BBK82_36155: glutaminase [K01425; EC 3.5.1.2]
  BBK82_39760: hypothetical protein [K08738]
  BBK82_09575: cytochrome BD oxidase subunit I [K00425; EC 7.1.1.7]
  BBK82_13920: cytochrome BD ubiquinol oxidase subunit I [K00425; EC 7.1.1.7]
  BBK82_09580: hypothetical protein [K00426; EC 7.1.1.7]
  BBK82_13915: cytochrome d ubiquinol oxidase subunit II [K00426; EC 7.1.1.7]
  BBK82_08890: protein tyrosine phosphatase [K25307; EC 3.1.3.48]
  BBK82_06175: UDP-N-acetylglucosamine 2-epimerase [K01791; EC 5.1.3.14]
  BBK82_44540: UDP-N-acetylglucosamine 2-epimerase [K01791; EC 5.1.3.14]
  BBK82_39500: hypothetical protein [K01051; EC 3.1.1.11]
  BBK82_01160: glycoside hydrolase [K01179; EC 3.2.1.4]
  BBK82_21305: hypothetical protein [K01179; EC 3.2.1.4]
  BBK82_31970: endoglucanase [K01179; EC 3.2.1.4]
  BBK82_30445: cellulase [K01179; EC 3.2.1.4]
  BBK82_39340: endoglucanase [K01179; EC 3.2.1.4]
  BBK82_39405: endoglucanase [K01179; EC 3.2.1.4]
  BBK82_39880: endoglucanase [K01179; EC 3.2.1.4]
  BBK82_45255: cellulase [K01179; EC 3.2.1.4]
  BBK82_39200: cellulase [K01179; EC 3.2.1.4]
  BBK82_39205: endoglucanase [K01179; EC 3.2.1.4]
  BBK82_39605: cellulase [K01179; EC 3.2.1.4]
  BBK82_39450: cellulose 1,4-beta-cellobiosidase [K19668; EC 3.2.1.91]

Name of this pathway: Two-component system - Lentzea guizhouensis
KEGG pathway led02020
Class: Environmental Information Processing > Signal transduction
